Protein biosynthesis > ribosome biogenesis > large ribosomal subunit (LSU) > LSU processome > pre-60S ribosomal subunit nuclear assembly > PES-BOP1-WDR12 (PeBoW) complex > component WDR12
Elaeis guineensis, MapMan bin assignment (PLAZA 5.0)

Identifier: 17.1.2.2.1.10.3
Parent bin: Protein biosynthesis > ribosome biogenesis > large ribosomal subunit (LSU) > LSU processome > pre-60S ribosomal subunit nuclear assembly > PES-BOP1-WDR12 (PeBoW) complex

Genes assigned to this bin (1):
- p5.00_sc00011_p0014
